One subsystem of AGORA2 Propionibacterium jensenii DSM 20535, a genome-scale metabolic model of Propionibacterium jensenii DSM 20535, version 2.01: 18 reactions and 6 genes.
Reactions are grouped by the subsystem they have in other AGORA2 strains.

- L-alanyl-L-aspartate + Water ⇌ L-alanine + L-aspartate in the cytoplasm. Hydrolysis of L-alanyl-L-aspartate (EC 3.4.11.23), encoded by g.207245.CDS.1734 or g.207245.CDS.325 or g.207245.CDS.989 or g.207245.CDS.441 or g.207245.CDS.2287 or g.207245.CDS.2234 or g.207245.CDS.2234 or g.207245.CDS.2287.
- L-alanyl-L-glutamine + Water ⇌ L-alanine + L-glutamine in the cytoplasm. Hydrolysis of L-alanyl-L-glutamine (EC 3.4.11.23), encoded by g.207245.CDS.1734 or g.207245.CDS.325 or g.207245.CDS.989 or g.207245.CDS.441 or g.207245.CDS.2287 or g.207245.CDS.2234 or g.207245.CDS.2287 or g.207245.CDS.2234.
- L-alanyl-L-glutamate + Water ⇌ L-alanine + L-glutamate in the cytoplasm. Hydrolysis of L-alanyl-L-glutamate (EC 3.4.11.23), encoded by g.207245.CDS.1734 or g.207245.CDS.325 or g.207245.CDS.989 or g.207245.CDS.441 or g.207245.CDS.2287 or g.207245.CDS.2234 or g.207245.CDS.2287 or g.207245.CDS.2234.
- L-alanylglycine + Water ⇌ L-alanine + Glycine in the cytoplasm. Hydrolysis of L-alanylglycine (EC 3.4.11.23), encoded by g.207245.CDS.325 or g.207245.CDS.1734 or g.207245.CDS.989 or g.207245.CDS.441 or g.207245.CDS.2234 or g.207245.CDS.2287 or g.207245.CDS.2287 or g.207245.CDS.2234.
- L-alanyl-L-histidine + Water ⇌ L-alanine + L-histidine in the cytoplasm. Hydrolysis of L-alanyl-L-histidine (EC 3.4.11.23), encoded by g.207245.CDS.325 or g.207245.CDS.1734 or g.207245.CDS.989 or g.207245.CDS.441 or g.207245.CDS.2234 or g.207245.CDS.2287 or g.207245.CDS.2234 or g.207245.CDS.2287.
- L-alanyl-L-leucine + Water ⇌ L-alanine + L-leucine in the cytoplasm. Hydrolysis of L-alanyl-L-leucine (EC 3.4.11.23), encoded by g.207245.CDS.1734 or g.207245.CDS.325 or g.207245.CDS.989 or g.207245.CDS.441 or g.207245.CDS.2287 or g.207245.CDS.2234 or g.207245.CDS.2234 or g.207245.CDS.2287.
- L-alanyl-L-threonine + Water ⇌ L-alanine + L-threonine in the cytoplasm. Hydrolysis of L-alanyl-L-threonine (EC 3.4.11.23), encoded by g.207245.CDS.325 or g.207245.CDS.1734 or g.207245.CDS.989 or g.207245.CDS.441 or g.207245.CDS.2234 or g.207245.CDS.2287 or g.207245.CDS.2234 or g.207245.CDS.2287.
- Water + L-methionyl-L-alanine ⇌ L-alanine + L-methionine in the cytoplasm. Hydrolysis of L-methionyl-L-alanine (EC 3.4.11.23), encoded by g.207245.CDS.1734 or g.207245.CDS.325 or g.207245.CDS.989 or g.207245.CDS.441 or g.207245.CDS.2287 or g.207245.CDS.2234 or g.207245.CDS.2234 or g.207245.CDS.2287.
- Glycyl-L-methionine + Water ⇌ Glycine + L-methionine in the cytoplasm. Hydrolysis of Glycyl-L-methionine (EC 3.4.11.23), encoded by g.207245.CDS.1734 or g.207245.CDS.325 or g.207245.CDS.989 or g.207245.CDS.441 or g.207245.CDS.2287 or g.207245.CDS.2234 or g.207245.CDS.2234 or g.207245.CDS.2287.
- Glycyl-L-asparagine + Water ⇌ L-asparagine + Glycine in the cytoplasm. Hydrolysis of Glycyl-L-asparagine (EC 3.4.11.23), encoded by g.207245.CDS.1734 or g.207245.CDS.325 or g.207245.CDS.989 or g.207245.CDS.441 or g.207245.CDS.2287 or g.207245.CDS.2234 or g.207245.CDS.2287 or g.207245.CDS.2234.
- Glycyl-L-aspartate + Water ⇌ L-aspartate + Glycine in the cytoplasm. Hydrolysis of Glycyl-L-aspartate (EC 3.4.11.23), encoded by g.207245.CDS.1734 or g.207245.CDS.325 or g.207245.CDS.989 or g.207245.CDS.441 or g.207245.CDS.2287 or g.207245.CDS.2234 or g.207245.CDS.2287 or g.207245.CDS.2234.
- Glycyl-L-glutamine + Water ⇌ L-glutamine + Glycine in the cytoplasm. Hydrolysis of Glycyl-L-glutamine (EC 3.4.11.23), encoded by g.207245.CDS.1734 or g.207245.CDS.325 or g.207245.CDS.989 or g.207245.CDS.441 or g.207245.CDS.2234 or g.207245.CDS.2287 or g.207245.CDS.2234 or g.207245.CDS.2287.
- Glycyl-L-glutamate + Water ⇌ L-glutamate + Glycine in the cytoplasm. Hydrolysis of Glycyl-L-glutamate (EC 3.4.11.23), encoded by g.207245.CDS.325 or g.207245.CDS.1734 or g.207245.CDS.989 or g.207245.CDS.441 or g.207245.CDS.2234 or g.207245.CDS.2287 or g.207245.CDS.2234 or g.207245.CDS.2287.
- Glycylleucine + Water ⇌ Glycine + L-leucine in the cytoplasm. Hydrolysis of Glycylleucine (EC 3.4.11.2), encoded by g.207245.CDS.325 or g.207245.CDS.1734 or g.207245.CDS.989 or g.207245.CDS.441 or g.207245.CDS.2234 or g.207245.CDS.2287 or g.207245.CDS.2287 or g.207245.CDS.2234.
- Glycylphenylalanine + Water ⇌ Glycine + L-phenylalanine in the cytoplasm. Hydrolysis of Glycylphenylalanine (EC 3.4.11.2), encoded by g.207245.CDS.325 or g.207245.CDS.1734 or g.207245.CDS.989 or g.207245.CDS.441 or g.207245.CDS.2234 or g.207245.CDS.2287 or g.207245.CDS.2234 or g.207245.CDS.2287.
- Glycylproline + Water ⇌ Glycine + L-proline in the cytoplasm. Hydrolysis of Prolylglycine (EC 3.4.13.18), encoded by g.207245.CDS.325 or g.207245.CDS.1734 or g.207245.CDS.989 or g.207245.CDS.441 or g.207245.CDS.2234 or g.207245.CDS.2287 or g.207245.CDS.2234 or g.207245.CDS.2287.
- Glycyl-L-tyrosine + Water ⇌ Glycine + L-tyrosine in the cytoplasm. Hydrolysis of Glycyl-L-tyrosine (EC 3.4.11.23), encoded by g.207245.CDS.1734 or g.207245.CDS.325 or g.207245.CDS.989 or g.207245.CDS.441 or g.207245.CDS.2287 or g.207245.CDS.2234 or g.207245.CDS.2234 or g.207245.CDS.2287.
- Gly-Cys + Water → L-cysteine + Glycine in the cytoplasm. Gly-Cys aminopeptidase, encoded by g.207245.CDS.325 or g.207245.CDS.1734 or g.207245.CDS.989 or g.207245.CDS.441 or g.207245.CDS.2287 or g.207245.CDS.2234 or g.207245.CDS.2287 or g.207245.CDS.2234.

Genes: g.207245.CDS.1734, g.207245.CDS.325, g.207245.CDS.989, g.207245.CDS.441, g.207245.CDS.2287, g.207245.CDS.2234

Subsystem: Peptide metabolism